A KEGG organism pathway
Organism: Aliivibrio fischeri MJ11 (Prokaryotes > Bacteria > other Gammaproteobacteria > Aliivibrio)
Projected from a reference pathway through KEGG orthologs, so not all of it need apply to this organism.

## Reactions
- O-1-Alk-1-enyl-2-acyl-sn-glycero-3-phosphoethanolamine => 1-(1-Alkenyl)-sn-glycero-3-phosphoethanolamine. O-1-Alk-1-enyl-2-acyl-sn-glycero-3-phosphoethanolamine + H2O <=> 1-(1-Alkenyl)-sn-glycero-3-phosphoethanolamine + Carboxylate (R07379, EC 3.1.1.4). Catalysed by phospholipase A1/A2: VFMJ11_1652.
- 1-Radyl-2-acyl-sn-glycero-3-phosphocholine => 1-Organyl-2-lyso-sn-glycero-3-phosphocholine. 1-Radyl-2-acyl-sn-glycero-3-phosphocholine + H2O <=> 1-Organyl-2-lyso-sn-glycero-3-phosphocholine + Carboxylate (R07387, EC 3.1.1.4). Catalysed by phospholipase A1/A2: VFMJ11_1652.

The pathway described above: Ether lipid metabolism - Aliivibrio fischeri MJ11
KEGG pathway vfm00565
Class: Metabolism > Lipid metabolism
